Organism: Vairimorpha ceranae. Proteins placed by automatic annotation (unreviewed entries).

Member: deoxyhypusine monooxygenase (EC 1.14.99.29). Genes: LIA1 (AAJ76_1500068578, A0A0F9WS15)
  [eIF5A protein]-deoxyhypusine + AH2 + O2 = [eIF5A protein]-hypusine + A + H2O [RHEA:14101]

Pathway: eIF5A hypusination (protein modification) in Vairimorpha ceranae.
